MapMan bin: Protein biosynthesis > ribosome biogenesis > rRNA biosynthesis > post-transcriptional rRNA modification > methylation > C/D small nucleolar ribonucleoprotein (snoRNP) rRNA methylation complex > component Snu13
Species: Chara braunii
Database: MapMan bin assignment (PLAZA 5.0)
Identifier: 17.1.1.2.1.5.4
Parent bin: Protein biosynthesis > ribosome biogenesis > rRNA biosynthesis > post-transcriptional rRNA modification > methylation > C/D small nucleolar ribonucleoprotein (snoRNP) rRNA methylation complex

Genes assigned to this bin (1):
- CBR_g477
